A KEGG organism pathway
Organism: Thiomicrolovo sulfuroxydans (Prokaryotes > Bacteria > Campylobacterota > Thiomicrolovo)
Derived from the reference map by orthology, which does not show that the pathway is active here.
Only part of this genome's gene assignments is listed here.

## Reaction sequence 1
1. D-Fructose 6-phosphate + D-Glyceraldehyde 3-phosphate <=> D-Erythrose 4-phosphate + D-Xylulose 5-phosphate (R01067, EC 2.2.1.1). Catalysed by transketolase: tkt (LOH54_11810).
2. D-Erythrose 4-phosphate + D-Fructose 6-phosphate <=> Sedoheptulose 7-phosphate + D-Glyceraldehyde 3-phosphate. Sedoheptulose 7-phosphate + D-Glyceraldehyde 3-phosphate <=> D-Erythrose 4-phosphate + D-Fructose 6-phosphate (R08575, EC 2.2.1.2). Catalysed by transaldolase: LOH54_10985.
3. Sedoheptulose 7-phosphate + D-Glyceraldehyde 3-phosphate <=> D-Ribose 5-phosphate + D-Xylulose 5-phosphate (R01641, EC 2.2.1.1). Catalysed by transketolase: tkt.
4. D-Xylulose 5-phosphate <=> D-Ribulose 5-phosphate. D-Ribulose 5-phosphate <=> D-Xylulose 5-phosphate (R01529, EC 5.1.3.1). Catalysed by ribulose-phosphate 3-epimerase: rpe (LOH54_02330).
5. D-Ribulose 5-phosphate <=> D-Ribose 5-phosphate. D-Ribose 5-phosphate <=> D-Ribulose 5-phosphate (R01056, EC 5.3.1.6). Catalysed by ribose 5-phosphate isomerase B: rpiB (LOH54_06335).

## Reaction sequence 2
1. beta-D-Glucose 6-phosphate => D-Glucono-1,5-lactone 6-phosphate. beta-D-Glucose 6-phosphate + NADP+ <=> D-Glucono-1,5-lactone 6-phosphate + NADPH + H+ (R02736, EC 1.1.1.363, 1.1.1.49). Catalysed by glucose-6-phosphate 1-dehydrogenase: zwf (LOH54_00055).
2. D-Glucono-1,5-lactone 6-phosphate => 6-Phospho-D-gluconate. D-Glucono-1,5-lactone 6-phosphate + H2O <=> 6-Phospho-D-gluconate (R02035, EC 3.1.1.31). Catalysed by 6-phosphogluconolactonase: pgl (LOH54_00060); 6-phosphogluconolactonase: LOH54_08880.
3. 6-Phospho-D-gluconate => 2-Dehydro-3-deoxy-6-phospho-D-gluconate. 6-Phospho-D-gluconate <=> 2-Dehydro-3-deoxy-6-phospho-D-gluconate + H2O (R02036, EC 4.2.1.12). Catalysed by phosphogluconate dehydratase: edd (LOH54_00065).
4. 2-Dehydro-3-deoxy-6-phospho-D-gluconate <=> D-Glyceraldehyde 3-phosphate + Pyruvate (R05605, EC 4.1.2.14). Catalysed by 2-dehydro-3-deoxyphosphogluconate aldolase / (4S)-4-hydroxy-2-oxoglutarate aldolase: eda (LOH54_00070).

## Reaction sequence 3 (genes listed for only part of it)
1. beta-D-Glucose 6-phosphate => D-Glucono-1,5-lactone 6-phosphate. Reaction R02736 (zwf), as in step 1 of reaction sequence 2. Alternatively: beta-D-Glucose 6-phosphate + NAD+ <=> D-Glucono-1,5-lactone 6-phosphate + NADH + H+ (R10907, EC 1.1.1.363). Catalysed by glucose-6-phosphate 1-dehydrogenase: zwf.
2. D-Glucono-1,5-lactone 6-phosphate => 6-Phospho-D-gluconate. Reaction R02035 (pgl, LOH54_08880), as in step 2 of reaction sequence 2.
3. 6-Phospho-D-gluconate => D-Ribulose 5-phosphate. Reaction R01528 or R10221.
4. D-Ribulose 5-phosphate <=> D-Xylulose 5-phosphate. Reaction R01529 (rpe), as in step 4 of reaction sequence 1.
5. From the product of step 3: D-Ribulose 5-phosphate <=> D-Ribose 5-phosphate. Reaction R01056 (rpiB), as in step 5 of reaction sequence 1.
6. D-Ribose 5-phosphate + D-Xylulose 5-phosphate <=> Sedoheptulose 7-phosphate + D-Glyceraldehyde 3-phosphate. Reaction R01641 (tkt), as in step 3 of reaction sequence 1.
7. Sedoheptulose 7-phosphate + D-Glyceraldehyde 3-phosphate <=> D-Erythrose 4-phosphate + D-Fructose 6-phosphate. Reaction R08575 (LOH54_10985), as in step 2 of reaction sequence 1.
8. D-Erythrose 4-phosphate + D-Xylulose 5-phosphate <=> D-Fructose 6-phosphate + D-Glyceraldehyde 3-phosphate. Reaction R01067 (tkt), as in step 1 of reaction sequence 1.
9. D-Fructose 6-phosphate <=> alpha-D-Glucose 6-phosphate. alpha-D-Glucose 6-phosphate <=> D-Fructose 6-phosphate (R13199, EC 5.3.1.9). Catalysed by glucose-6-phosphate isomerase: LOH54_06915.
10. alpha-D-Glucose 6-phosphate <=> beta-D-Glucose 6-phosphate (R02739, EC 5.3.1.9). Catalysed by glucose-6-phosphate isomerase: LOH54_06915.

## Reaction sequence 4 (genes listed for only part of it)
1. D-Ribulose 5-phosphate + Formaldehyde <=> D-arabino-Hex-3-ulose 6-phosphate. Reaction R05338.
2. D-arabino-Hex-3-ulose 6-phosphate <=> D-Fructose 6-phosphate. Reaction R05339.
3. D-Fructose 6-phosphate => D-Fructose 1,6-bisphosphate. ATP + D-Fructose 6-phosphate <=> ADP + D-Fructose 1,6-bisphosphate (R00756, EC 2.7.1.11). Catalysed by 6-phosphofructokinase 1: LOH54_10450.
4. D-Fructose 1,6-bisphosphate <=> D-Glyceraldehyde 3-phosphate. D-Fructose 1,6-bisphosphate <=> Glycerone phosphate + D-Glyceraldehyde 3-phosphate (R01068, EC 4.1.2.13). Catalysed by fructose-bisphosphate aldolase, class II: fbaA (LOH54_07385).

## Further reactions
- D-Ribose 5-phosphate <=> 5-Phospho-alpha-D-ribose 1-diphosphate. ATP + D-Ribose 5-phosphate <=> AMP + 5-Phospho-alpha-D-ribose 1-diphosphate (R01049, EC 2.7.6.1). Catalysed by ribose-phosphate pyrophosphokinase: LOH54_08800.
- D-Fructose 1,6-bisphosphate => D-Fructose 6-phosphate. D-Fructose 1,6-bisphosphate + H2O <=> D-Fructose 6-phosphate + Orthophosphate (R00762, EC 3.1.3.11). Catalysed by fructose-1,6-bisphosphatase I: LOH54_06630.
- alpha-D-Glucose 6-phosphate <=> beta-D-Fructose 6-phosphate (R02740, EC 5.3.1.9). Catalysed by glucose-6-phosphate isomerase: LOH54_06915.
- D-Glycerate => 2-Phospho-D-glycerate. D-Glycerate + ATP <=> 2-Phospho-D-glycerate + ADP (R08572, EC 2.7.1.165). Catalysed by glycerate 2-kinase: LOH54_07980.
- alpha-D-Ribose 1-phosphate <=> D-Ribose 5-phosphate (R01057, EC 5.4.2.2). Catalysed by phosphoglucomutase: pgm (LOH54_00165); phosphomannomutase / phosphoglucomutase: LOH54_11480.

Name of this pathway: Pentose phosphate pathway - Thiomicrolovo sulfuroxydans
KEGG pathway tsul00030
Class: Metabolism > Carbohydrate metabolism

The pentose phosphate pathway is a process of glucose turnover that produces NADPH as reducing equivalents and pentoses as essential parts of nucleotides. There are two different phases in the pathway. One is irreversible oxidative phase in which glucose-6P is converted to ribulose-5P by oxidative decarboxylation, and NADPH is generated. The other is reversible non-oxidative phase in which phosphorylated sugars are interconverted to generate xylulose-5P, ribulose-5P, and ribose-5P. Phosphoribosyl pyrophosphate (PRPP) formed from ribose-5P is an activated compound used in the biosynthesis of histidine and purine/pyrimidine nucleotides. This pathway map also shows the Entner-Doudoroff pathway where 6-P-gluconate is dehydrated and then cleaved into pyruvate and glyceraldehyde-3P.

## Modules complete in this genome
- PRPP biosynthesis, ribose-5P => PRPP (M00005)
- Pentose phosphate pathway, non-oxidative phase, fructose-6P => ribose-5P (M00007)
- Entner-Doudoroff pathway, glucose-6P => glyceraldehyde-3P + pyruvate (M00008)
